Nitrate reduction (assimilation) in Colletotrichum salicis

Class: Nitrogen metabolism. Proteins placed by automatic annotation (unreviewed entries).

Member: nitrite reductase [NAD(P)H] (EC 1.7.1.4); nitrite reductase (NADH) (EC 1.7.1.15). Genes: CSAL01_12126 (A0A135UN20)
  NH4(+) + 3 NAD(+) + 2 H2O = nitrite + 3 NADH + 5 H(+) [RHEA:24628]
  NH4(+) + 3 NADP(+) + 2 H2O = nitrite + 3 NADPH + 5 H(+) [RHEA:24632]
